One subsystem of 2763668.3 (emmamglass/ProbioticsAndWomensHealth), a genome-scale metabolic model of Jutongia huaianensis: 3 reactions and 3 genes.
The model file names no subsystems; reactions are grouped by the subsystem or pathway that their identifiers have in BiGG, VMH, KEGG or MetaCyc, so a group may be only a fragment of its pathway.
Gene identifiers with a prefix, such as lyj:FKV23_08795, appear to be sequence matches in KEGG and can belong to other species.

1. CTP:3-deoxy-D-manno-octulosonate cytidylyltransferase, EC 2.7.7.38
   KDO + CTP => CMP-KDO + PPi + H+  (cytosol)
   Genes: lyj:FKV23_08795

2. Endotoxin Synthesis (myristoyl transferase), EC 2.3.1.-
   kdo2-lipid a + ACP <=> Lauroyl-KDO2-lipid IV(A) + Myristoyl-ACP  (cytosol)
   Genes: btrh:F543_17070

3. Udp-2,3-Bis(3-Hydroxytetradecanoyl)Glucosamine:2,3-Bis-(3-Hydroxytetradecanoyl)-Alpha-D-Glucosaminyl-1-Phosphate 2,3-Bis(3-Hydroxytetradecanoyl)-Glucosaminyltransferase, EC 2.4.1.182
   UDP-2,3-bis(3-hydroxytetradecanoyl)glucosamine + Lipid X <=> Lipid A disaccharide + UDP  (cytosol)
   Genes: bacc:BRDCF_p905

Genes: lyj:FKV23_08795, btrh:F543_17070, bacc:BRDCF_p905

Subsystem: Lipopolysaccharide biosynthesis